A KEGG organism pathway
Organism: Xanthobacter dioxanivorans (Prokaryotes > Bacteria > Alphaproteobacteria > Xanthobacter)
The steps and any description are KEGG's general ones. This genome's genes are matched to them by orthology.

Reaction sequence 1 (genes listed for only part of it):
Step 1: L-Tyrosine <=> 3-(4-Hydroxyphenyl)pyruvate. L-Tyrosine + 2-Oxoglutarate <=> 3-(4-Hydroxyphenyl)pyruvate + L-Glutamate (R00734, EC 2.6.1.1, 2.6.1.9). Catalysed by aspartate aminotransferase: EZH22_14795; histidinol-phosphate aminotransferase: EZH22_13445.
Step 2: 3-(4-Hydroxyphenyl)pyruvate => Homogentisate. 3-(4-Hydroxyphenyl)pyruvate + Oxygen <=> Homogentisate + CO2 (R02521, EC 1.13.11.27). Catalysed by 4-hydroxyphenylpyruvate dioxygenase: hppD (EZH22_00220).
Step 3: Homogentisate => 4-Maleylacetoacetate. Homogentisate + Oxygen <=> 4-Maleylacetoacetate (R02519, EC 1.13.11.5). Catalysed by homogentisate 1,2-dioxygenase: EZH22_00670.
Step 4: 4-Maleylacetoacetate <=> 4-Fumarylacetoacetate (R03181, EC 5.2.1.2). Catalysed by maleylacetoacetate isomerase: maiA (EZH22_00660), maiA (EZH22_12770).
Step 5: 4-Fumarylacetoacetate => Acetoacetate + Fumarate. Reaction R01364. No gene is listed for this step.

Further reactions:
3,4-Dihydroxy-L-phenylalanine => Dopamine. 3,4-Dihydroxy-L-phenylalanine <=> Dopamine + CO2 (R02080, EC 4.1.1.28). Catalysed by aromatic-L-amino-acid/L-tryptophan decarboxylase: EZH22_04290.
3,4-Dihydroxyphenylacetaldehyde => 3,4-Dihydroxyphenylacetate. 3,4-Dihydroxyphenylacetaldehyde + NAD+ + H2O <=> 3,4-Dihydroxyphenylacetate + NADH + H+ (R03300, EC 1.2.1.39). Catalysed by phenylacetaldehyde dehydrogenase: EZH22_00180.
L-Tyrosine => Tyramine. L-Tyrosine <=> Tyramine + CO2 (R00736, EC 4.1.1.28). Catalysed by aromatic-L-amino-acid/L-tryptophan decarboxylase: EZH22_04290.
Tyramine => 4-Hydroxyphenylacetaldehyde. Tyramine + H2O + Oxygen <=> 4-Hydroxyphenylacetaldehyde + Ammonia + Hydrogen peroxide (R02382, EC 1.4.3.4). Catalysed by monoamine oxidase: EZH22_04140, EZH22_26850.
4-Hydroxyphenylacetaldehyde <=> 4-Hydroxyphenylacetate. 4-Hydroxyphenylacetaldehyde + NAD+ + H2O <=> 4-Hydroxyphenylacetate + NADH + H+ (R02695, EC 1.2.1.39). Catalysed by phenylacetaldehyde dehydrogenase: EZH22_00180.
2,5-Dihydroxybenzoate => Maleylpyruvate. 2,5-Dihydroxybenzoate + Oxygen <=> Maleylpyruvate (R02656, EC 1.13.11.4). Catalysed by gentisate 1,2-dioxygenase: gtdA (EZH22_08920), EZH22_12755.
Maleylpyruvate <=> 3-Fumarylpyruvate (R03868, EC 5.2.1.4). Catalysed by maleylpyruvate isomerase: EZH22_12760.
3-Fumarylpyruvate => Pyruvate + Fumarate. 3-Fumarylpyruvate + H2O <=> Fumarate + Pyruvate (R01085, EC 3.7.1.20). Catalysed by fumarylpyruvate hydrolase: EZH22_12765, EZH22_15585, EZH22_26980.
4-Hydroxyphenylacetate => 3,4-Dihydroxyphenylacetate. 4-Hydroxyphenylacetate + Oxygen + NADH + H+ <=> 3,4-Dihydroxyphenylacetate + NAD+ + H2O (R02698, EC 1.14.14.9). Catalysed by 4-hydroxyphenylacetate 3-monooxygenase: EZH22_02415, EZH22_03590, EZH22_12875, EZH22_14710, EZH22_30930.
2-Hydroxyhepta-2,4-dienedioate => 2,4-Dihydroxyhept-2-enedioate. 2-Hydroxyhepta-2,4-dienedioate + H2O <=> 2,4-Dihydroxyhept-2-enedioate (R06897, EC 4.2.1.-). Catalysed by 2-oxo-hept-3-ene-1,7-dioate hydratase: EZH22_00765.
2,4-Dihydroxyhept-2-enedioate => Succinate semialdehyde. Succinate semialdehyde + Pyruvate <=> 2,4-Dihydroxyhept-2-enedioate (R01647, EC 4.1.2.52). Catalysed by 4-hydroxy-2-oxoheptanedioate aldolase: EZH22_00760, EZH22_06325.
Succinate semialdehyde => Succinate. Succinate semialdehyde + NAD+ + H2O <=> Succinate + NADH + H+ (R00713, EC 1.2.1.16). Catalysed by succinate-semialdehyde dehydrogenase / glutarate-semialdehyde dehydrogenase: EZH22_10850, EZH22_26205, EZH22_27875.
Succinate semialdehyde => Succinate. Succinate semialdehyde + NADP+ + H2O <=> Succinate + NADPH + H+ (R00714, EC 1.2.1.16, 1.2.1.79). Catalysed by succinate-semialdehyde dehydrogenase / glutarate-semialdehyde dehydrogenase: EZH22_10850, EZH22_26205, EZH22_27875.
2-Oxohept-3-enedioate => 2,4-Dihydroxyhept-2-enedioate. 2-Oxohept-3-enedioate + H2O <=> 2,4-Dihydroxyhept-2-enedioate (R04132, EC 4.2.1.-). Catalysed by 2-oxo-hept-3-ene-1,7-dioate hydratase: EZH22_00765.
Dopamine => 3,4-Dihydroxyphenylacetaldehyde. Dopamine + H2O + Oxygen <=> 3,4-Dihydroxyphenylacetaldehyde + Ammonia + Hydrogen peroxide (R04300, EC 1.4.3.4). Catalysed by monoamine oxidase: EZH22_04140, EZH22_26850.
3-Methoxytyramine => 3-Methoxy-4-hydroxyphenylacetaldehyde. 3-Methoxytyramine + H2O + Oxygen <=> 3-Methoxy-4-hydroxyphenylacetaldehyde + Hydrogen peroxide + Ammonia (R04890, EC 1.4.3.4). Catalysed by monoamine oxidase: EZH22_04140, EZH22_26850.
L-Noradrenaline => 3,4-Dihydroxymandelaldehyde. L-Noradrenaline + H2O + Oxygen <=> 3,4-Dihydroxymandelaldehyde + Ammonia + Hydrogen peroxide (R02532, EC 1.4.3.4). Catalysed by monoamine oxidase: EZH22_04140, EZH22_26850.
L-Normetanephrine => 3-Methoxy-4-hydroxyphenylglycolaldehyde. L-Normetanephrine + H2O + Oxygen <=> 3-Methoxy-4-hydroxyphenylglycolaldehyde + Ammonia + Hydrogen peroxide (R04893, EC 1.4.3.4). Catalysed by monoamine oxidase: EZH22_04140, EZH22_26850.
L-Adrenaline => 3,4-Dihydroxymandelaldehyde. L-Adrenaline + H2O + Oxygen <=> 3,4-Dihydroxymandelaldehyde + Methylamine + Hydrogen peroxide (R02919, EC 1.4.3.4). Catalysed by monoamine oxidase: EZH22_04140, EZH22_26850.
L-Metanephrine => 3-Methoxy-4-hydroxyphenylglycolaldehyde. L-Metanephrine + H2O + Oxygen <=> 3-Methoxy-4-hydroxyphenylglycolaldehyde + Hydrogen peroxide + Methylamine (R04894, EC 1.4.3.4). Catalysed by monoamine oxidase: EZH22_04140, EZH22_26850.
3-Hydroxyphenylacetate => 3,4-Dihydroxyphenylacetate. 3-Hydroxyphenylacetate + Oxygen + NADH + H+ <=> 3,4-Dihydroxyphenylacetate + NAD+ + H2O (R03299, EC 1.14.14.9). Catalysed by 4-hydroxyphenylacetate 3-monooxygenase: EZH22_02415, EZH22_03590, EZH22_12875, EZH22_14710, EZH22_30930.
3,4-Dihydroxyphenylethyleneglycol <=> 3,4-Dihydroxymandelaldehyde. 3,4-Dihydroxyphenylethyleneglycol + NAD+ <=> 3,4-Dihydroxymandelaldehyde + NADH + H+ (R04880, EC 1.1.1.1). Catalysed by S-(hydroxymethyl)glutathione dehydrogenase / alcohol dehydrogenase: EZH22_18140; alcohol dehydrogenase, propanol-preferring: EZH22_04505.

The pathway described above: Tyrosine metabolism - Xanthobacter dioxanivorans
KEGG pathway xdi00350
Class: Metabolism > Amino acid metabolism
